Organism: Mus musculus
Source: Rat Genome Database disease ontology annotations
Evidence codes: ISO sequence orthology

Genes annotated directly (1):
- Itgb3 (integrin beta 3): ISO from CTD PMID:17264806

Disease: Hip Fractures
Fractures of the FEMUR HEAD; the FEMUR NECK; (FEMORAL NECK FRACTURES); the trochanters; or the inter- or subtrochanteric region. Excludes fractures of the acetabulum and fractures of the femoral shaft below the subtrochanteric region (FEMORAL FRACTURES).
Identifier: DOID:9007265
Synonyms: Intertrochanteric Fractures; Subtrochanteric Fractures; Trochanteric Fractures
Parent terms: is a Femoral Fractures; is a Hip Injuries
